A KEGG organism pathway
Organism: Tateyamaria sp. SN3-11 (Prokaryotes > Bacteria > Alphaproteobacteria > Tateyamaria)
Derived from the reference map by orthology, which does not show that the pathway is active here.
Only part of this genome's gene assignments is listed here.

[Reactions]
* Malonyl-[acp] methyl ester => 3-Ketoglutaryl-[acp] methyl ester. Malonyl-[acp] methyl ester + Malonyl-[acyl-carrier protein] <=> 3-Ketoglutaryl-[acp] methyl ester + CO2 + Acyl-carrier protein (R10115, EC 2.3.1.179, 2.3.1.41). Catalysed by 3-oxoacyl-[acyl-carrier-protein] synthase I: fabB (ACMHLQ_18165); 3-oxoacyl-[acyl-carrier-protein] synthase II: fabF (ACMHLQ_02970).
* 3-Ketoglutaryl-[acp] methyl ester => 3-Hydroxyglutaryl-[acp] methyl ester. 3-Ketoglutaryl-[acp] methyl ester + NADPH + H+ <=> 3-Hydroxyglutaryl-[acp] methyl ester + NADP+ (R10116, EC 1.1.1.100). Catalysed by 3-oxoacyl-[acyl-carrier protein] reductase: ACMHLQ_00260.
* Glutaryl-[acp] methyl ester => 3-Ketopimeloyl-[acp] methyl ester. Glutaryl-[acp] methyl ester + Malonyl-[acyl-carrier protein] <=> 3-Ketopimeloyl-[acp] methyl ester + CO2 + Acyl-carrier protein (R10119, EC 2.3.1.179, 2.3.1.41). Catalysed by 3-oxoacyl-[acyl-carrier-protein] synthase I: fabB; 3-oxoacyl-[acyl-carrier-protein] synthase II: fabF.
* 3-Ketopimeloyl-[acp] methyl ester => 3-Hydroxypimeloyl-[acp] methyl ester. 3-Ketopimeloyl-[acp] methyl ester + NADPH + H+ <=> 3-Hydroxypimeloyl-[acp] methyl ester + NADP+ (R10120, EC 1.1.1.100). Catalysed by 3-oxoacyl-[acyl-carrier protein] reductase: ACMHLQ_00260.

Name of this pathway: Biotin metabolism - Tateyamaria sp. SN3-11
KEGG pathway tate00780
Class: Metabolism > Metabolism of cofactors and vitamins
